Glycine biosynthesis in Ignicoccus islandicus DSM 13165

Class: Amino-acid biosynthesis. Proteins placed by automatic annotation (unreviewed entries).

Other members. Genes: glyA (EYM_06085, A0A0U3F304)
